microRNA family: miR-199-5p (seed CCAGUGU)
Species: Macaca mulatta
Database: TargetScanHuman 8.0
Description: Members: mml-miR-199a CCCAGUGUUCAGACUACCUGUUC; mml-miR-199a-5p CCCAGUGUUCAGACUACCUGUUC
Method: default predictions from seed matches in 3' UTRs; a lower score predicts stronger repression; sites lie in this species' sequence aligned to the human 3' UTR, and genes are matched by the human symbol

Cumulative weighted context++ score -0.4 or lower (119):
- ABHD17C (abhydrolase domain containing 17C, depalmitoylase)
- ACHE (acetylcholinesterase)
- ACP4 (acid phosphatase 4)
- AKAP1 (A-kinase anchoring protein 1)
- ALS2 (alsin Rho guanine nucleotide exchange factor ALS2)
- ANGEL2 (angel homolog 2)
- AQP11 (aquaporin 11)
- ARHGAP12 (Rho GTPase activating protein 12)
- ARHGAP21 (Rho GTPase activating protein 21)
- ASRGL1 (asparaginase and isoaspartyl peptidase 1)
- B3GNT1
- BICC1 (BicC family RNA binding protein 1)
- BTG1 (BTG anti-proliferation factor 1)
- C1GALT1 (core 1 synthase, glycoprotein-N-acetylgalactosamine 3-beta-galactosyltransferase 1)
- CACNB2 (calcium voltage-gated channel auxiliary subunit beta 2)
- CCDC120 (coiled-coil domain containing 120)
- CCDC39 (coiled-coil domain 39 molecular ruler complex subunit)
- CCDC43 (coiled-coil domain containing 43)
- CCNJ (cyclin J)
- CCNL1 (cyclin L1)
- CDCA7L (cell division cycle associated 7 like)
- CDKN2AIP (CDKN2A interacting protein)
- CELSR1 (cadherin EGF LAG seven-pass G-type receptor 1)
- CRYBG3 (crystallin beta-gamma domain containing 3)
- CYLC2 (cylicin 2)
- DDR1 (discoidin domain receptor tyrosine kinase 1)
- DPP8 (dipeptidyl peptidase 8)
- ECE1 (endothelin converting enzyme 1)
- EPB41L1 (erythrocyte membrane protein band 4.1 like 1)
- EVX2 (even-skipped homeobox 2)
- FAM107B (family with sequence similarity 107 member B)
- FLRT3 (fibronectin leucine rich transmembrane protein 3)
- FP15737
- FZD6 (frizzled class receptor 6)
- GCNT2 (glucosaminyl (N-acetyl) transferase 2)
- GJA5 (gap junction protein alpha 5)
- GNG5 (G protein subunit gamma 5)
- GPR63 (G protein-coupled receptor 63)
- GPR89A (G protein-coupled receptor 89A)
- GPR89C
- GPRC5A (G protein-coupled receptor class C group 5 member A)
- GRB10 (growth factor receptor bound protein 10)
- HAPLN1 (hyaluronan and proteoglycan link protein 1)
- HMCN1 (hemicentin 1)
- HSPA5 (heat shock protein family A (Hsp70) member 5)
- IL23R (interleukin 23 receptor)
- ITPRIPL1 (ITPRIP like 1)
- LCOR (ligand dependent nuclear receptor corepressor)
- LIN7C (lin-7 homolog C, crumbs cell polarity complex component)
- LOC714188 (uncharacterized LOC714188)
- LYSMD3 (LysM domain containing 3)
- MAB21L1 (mab-21 like 1)
- MAGT1 (magnesium transporter 1)
- MAP3K11 (mitogen-activated protein kinase kinase kinase 11)
- MARCHF8 (membrane associated ring-CH-type finger 8)
- METTL21A (methyltransferase 21A, HSPA lysine)
- MICAL3 (microtubule associated monooxygenase, calponin and LIM domain containing 3)
- MINDY3 (MINDY lysine 48 deubiquitinase 3)
- MUC21 (mucin 21, cell surface associated)
- MYEF2 (myelin expression factor 2)
- MYRF (myelin regulatory factor)
- NINL (ninein like)
- NSG1 (neuronal vesicle trafficking associated 1)
- NTNG1 (netrin G1)
- P3H2 (prolyl 3-hydroxylase 2)
- PODXL (podocalyxin like)
- POU3F1 (POU class 3 homeobox 1)
- PPARGC1A (PPARG coactivator 1 alpha)
- PPP1R2 (protein phosphatase 1 regulatory inhibitor subunit 2)
- PPP1R9A (protein phosphatase 1 regulatory subunit 9A)
- PVRL2
- RAD23B (RAD23 homolog B, nucleotide excision repair protein)
- RALGAPA1 (Ral GTPase activating protein catalytic subunit alpha 1)
- RASSF2 (Ras association domain family member 2)
- RASSF3 (Ras association domain family member 3)
- RBM47 (RNA binding motif protein 47)
- RGMA (repulsive guidance molecule BMP co-receptor a)
- RP11-122A3.2
- SCAMP1 (secretory carrier membrane protein 1)
- SHOC2 (SHOC2 leucine rich repeat scaffold protein)
- SLC24A3 (solute carrier family 24 member 3)
- SLC25A23 (solute carrier family 25 member 23)
- SNAI1 (snail family transcriptional repressor 1)
- SOS2 (SOS Ras/Rho guanine nucleotide exchange factor 2)
- SULF1 (sulfatase 1)
- SUN1 (Sad1 and UNC84 domain containing 1)
- TAB3 (TGF-beta activated kinase 1 (MAP3K7) binding protein 3)
- TAF9B (TATA-box binding protein associated factor 9b)
- TGFB2 (transforming growth factor beta 2)
- TMEM215 (transmembrane protein 215)
- TSPAN6 (tetraspanin 6)
- TST (thiosulfate sulfurtransferase)
- UBL3 (ubiquitin like 3)
- UNG (uracil DNA glycosylase)
- VGLL2 (vestigial like family member 2)
- VPS26A (VPS26, retromer complex component A)
- ZBTB42 (zinc finger and BTB domain containing 42)
- ZFP2 (ZFP2 zinc finger protein)
- ZFYVE27 (zinc finger FYVE-type containing 27)
- ZIK1 (zinc finger protein interacting with K protein 1)
- ZNF225 (zinc finger protein 225)
- ZNF23 (zinc finger protein 23)
- ZNF233 (zinc finger protein 233)
- ZNF256 (zinc finger protein 256)
- ZNF329 (zinc finger protein 329)
- ZNF439
- ZNF516 (zinc finger protein 516)
- ZNF544 (zinc finger protein 544)
- ZNF547 (zinc finger protein 547)
- ZNF579 (zinc finger protein 579)
- ZNF584 (zinc finger protein 584)
- ZNF586 (zinc finger protein 586)
- ZNF625 (zinc finger protein 625)
- ZNF627 (zinc finger protein 627)
- ZNF709 (zinc finger protein 709)
- ZNF772 (zinc finger protein 772)
- ZNF788
- ZNF791 (zinc finger protein 791)
- ZNF846 (zinc finger protein 846)

Score from -0.4 to -0.2 (224):
TSPAN5, PNPLA6, PKN2, NFIL3, OTX1, ONECUT2, TENM2, IPO8, GPR180, FSTL4, NPAS2, FSD1, RBBP4, HECTD1, RLIM, CELF2, ZCCHC4, SLC35A3, GPD2, RFX3, ADD3, FER, DYRK1A, DNAJB5, WDTC1,
RAB21, CSDC2, PAX3, RBM23, PAXBP1, ZNF784, TTC9, SLC35B3, RAD51L3-RFFL, KPNA4, ANK3, STX4, ZNF528, HSPA4, NLK, BTRC, LAMC1, ZNF654, PHF21B, TMEM245, DEPDC1B, PRPF40A, SNX6, ZNF629, CLTC,
CREBRF, FKBP5, APMAP, CDKN1B, PDPN, HGF, ACVR1B, TMEM63B, TRMT1L, STRADB, SNN, FAM133B, ZNF300, NOTUM, EXOC8, CACUL1, CAPRIN1, SIRT1, MYH9, FBXO30, RHEB, GALC, USP27X, DDI2, PVRL1,
BROX, RAB9B, EMC10, SRRM1, SACS, SRGAP3, FOXC2, NAALADL2, FZD4, EMC7, SAT1, PMP22, EHD4, MCFD2, RUNX1T1, ETV6, PI4KA, ERLIN1, ATG4D, EPB41L3, SOX4, RNF11, MIER3, AP1G1, WDR44,
BLTP1, SUCO, NAB2, ZNF302, RNF38, ARF6, BTBD3, ZNF667, ITGA4, ATXN7L1, AFTPH, BAAT, KCND3, KIAA0040, GIT1, SYT14, TSPAN3, CCDC88C, SEMA3F, FBXO33, APPBP2, PPFIBP1, TET2, CHN2, HIF1A,
LARGE, PAN3, KLHL23, GSK3B, TBC1D14, MINPP1, RGS17, MN1, PLXNA2, PARP12, OSTM1, ACTG1, MINK1, TIGD5, E2F6, RANBP2, ATP13A2, SMARCD1, SLC24A4, ZNF652, SLC24A2, TMED8, HLF, CSGALNACT1, MARK4,
UHMK1, FPGS, CLK2, THUMPD3, HSPBAP1, JPH3, PXN, CLIP1, DRAM1, TRAF3, PPP4R1L, VEGFA, DUSP14, OSR1, KIAA1958, TAOK1, LARP4, NAA40, STK4, SLC7A14, BEND3, SMARCAD1, NCSTN, CDKN1C, ZBTB18,
EPHA3, ATXN7, FAM169A, ZCCHC2, CNN1, CLCN3, DENND6A, ZNF641, TOX3, UBAP1, RORB, FAM234A, KIAA0753, CDH5, RTN4RL2, SEC24C, EIF5B, PLXNC1, STON2, SULT4A1, ZNF24, MFSD6, FIGN, FUT9, CTNND1,
UBE2G1, SORCS3, CCBL2, ARHGAP17, WIPI2, ARHGEF12, HHIP, SLC9A8, PDE4D, SLF2, CLOCK, RBPMS, MAPRE2, PHACTR4, KLHL29, TBC1D8, ITGA3, PREPL, ETS1, HSPA12A, ARHGEF5, SET, RFFL, ZSCAN29

Score weaker than -0.2, or not scored (273):
C18orf25, GARRE1, EXOSC3, DDX6, HEATR3, PTPMT1, MYO5A, PCYOX1, FCHSD1, NBL1, PRDM16, TTC13, PPP6C, C17orf85, CDH8, ITGA8, MAX, MTMR3, NFYA, CRYBB3, MBD5, WNT3A, GANAB, CSNK1D, BCL7A,
CDH2, RB1, USP37, MEF2D, MAML3, ST6GAL1, UBN2, ETS2, ZNF703, IKBKB, MGAT3, SLC36A4, CRIM1, MATN2, ABCC5, AGO3, ROCK1, GMEB1, SLC46A1, RAD54L2, TRIP4, ATP2B2, INO80D, LRP4, FOXP1,
HOXB6, COL5A3, SPRED3, CNOT6, C7H15orf61, RANBP10, PLXNB1, ZNF710, UBE2Q1, STRN, TLN1, RGP1, KIT, AGO1, DST, SRRM4, ZSWIM4, PHTF2, PCDH17, ZDHHC21, LASP1, PPL, TENM4, PHF7, MON1B,
GCLM, ZNF226, CBX5, ARHGAP29, ADAMTS5, FBXO9, NCOA2, CTNNA2, PCYT2, ZNF394, YIPF2, ATP1A2, ANKRD52, LIMD2, ATG14, ABCA1, APLNR, HIP1R, ZEB1, DPP10, MRPS25, RSF1, MINOS1-NBL1, ARID2, CCDC176,
IST1, LOC106995343, RGMB, TERF2, MFHAS1, ZNF740, TANC2, CEP85L, AMN, COL8A1, LMAN2, DLC1, E2F3, SLC35E1, RRP15, KANK2, HDLBP, SERPINE1, RIN2, SH3PXD2A, KLF12, DESI1, SLAMF8, HYCC2, BTBD9,
FAM76B, KIAA2018, CSRNP2, GBP1, PRR14L, GRHPR, MIOS, RFESD, BRD7, ADRBK2, USP19, MANEAL, NAA15, GRIK3, REEP2, NFE2L1, NUFIP2, M6PR, MAP3K5, GINM1, GLUL, ADAMTSL3, SWAP70, ZBED4, ARHGAP19,
STAG1, ZBTB8A, YAF2, PAOX, ZNF704, PAK4, AKAP13, PTGIS, PARVA, C13H2orf68, KIAA0226, AL590483.1, ZNF706, CNOT6L, RAB10, TSPYL1, ZC2HC1C, WNK3, ARIH2, ZNF512B, NCKAP1, HAS2, SOX6, EIF2B2, PDE7A,
CAV1, RPS6KA5, ARHGAP20, ZNF148, AUTS2, KLHL3, ABTB2, USP46, BCAM, PPP1R12A, MRPL22, NOTO, TMEM135, TBL1XR1, EXTL3, RRAGC, WBP11, SP2, GATAD2B, R3HDM1, PPM1B, NIPAL3, FXR1, ZBTB20, ACVR2B,
ZNF74, RGS10, SP1, POGK, ADAMTS17, PBRM1, PURA, P2RX7, HIF1AN, ZNF480, SMARCA4, RANBP3, CBL, TXNRD1, RNF8, PLXND1, CABP7, DONSON, DEPDC5, FANCA, WNT7B, USP31, NLRC3, AIP, KPNB1,
TRPM4, MAP2, PNP, SORL1, CD276, TIMM10, ACVR2A, NUP58, ULK3, WAPL, SNTB1, PACRGL, ZBTB37, KLHL6, ZBTB5, SMARCE1, JAG1, YIPF6, CEP72, ANKRD13C, CECR2, NCOR1, PLEKHH1, PPM1L, BLCAP,
ATXN1L, INTS8, SAR1A, ADGRA2, ERBB4, TMEM123, CA12, ZNF618, RBM24, STOX2, TSR2, PRDM5, PALS1, ZNF738, SLC35E4, CDC73, EPHA7, DLGAP3, SLC25A37, ATXN3, RIMS1, MAPK8, BMPR2
